Glycolysis in Halodesulfovibrio spirochaetisodalis

Class: Carbohydrate degradation. Proteins placed by automatic annotation (unreviewed entries).

Sub-pathway: D-glyceraldehyde 3-phosphate and glycerone phosphate from D-glucose
Step 2 of 4: glucose-6-phosphate isomerase (EC 5.3.1.9). Genes: pgi (SP90_10430, A0A1B7XBQ0)
  alpha-D-glucose 6-phosphate = beta-D-fructose 6-phosphate [RHEA:11816]
Step 3 of 4: 6-phosphofructokinase (EC 2.7.1.11); diphosphate--fructose-6-phosphate 1-phosphotransferase (EC 2.7.1.90). Genes: pfkA (SP90_01055, A0A1B7XQ63)
  beta-D-fructose 6-phosphate + ATP = beta-D-fructose 1,6-bisphosphate + ADP + H(+) [RHEA:16109]
  beta-D-fructose 6-phosphate + diphosphate = beta-D-fructose 1,6-bisphosphate + phosphate + H(+) [RHEA:13613]

Sub-pathway: D-glyceraldehyde 3-phosphate from glycerone phosphate
Step 1 of 1: triose-phosphate isomerase (EC 5.3.1.1). Genes: tpiA (SP90_03245, A0A1B7XJK5)
  D-glyceraldehyde 3-phosphate = dihydroxyacetone phosphate [RHEA:18585]

Sub-pathway: pyruvate from D-glyceraldehyde 3-phosphate
Step 2 of 5: phosphoglycerate kinase (EC 2.7.2.3). Genes: pgk (SP90_14930, A0A1B7X9C6)
  (2R)-3-phosphoglycerate + ATP = (2R)-3-phospho-glyceroyl phosphate + ADP [RHEA:14801]
Step 3 of 5: phosphoglycerate mutase (2,3-diphosphoglycerate-dependent) (EC 5.4.2.11); phosphoglycerate mutase (2,3-diphosphoglycerate-independent) (EC 5.4.2.12). Genes: gpmI (SP90_03220, A0A1B7XJF7)
  (2R)-2-phosphoglycerate = (2R)-3-phosphoglycerate [RHEA:15901]
Step 4 of 5: phosphopyruvate hydratase (EC 4.2.1.11). Genes: eno (SP90_13030, A0A1B7XAB9)
  (2R)-2-phosphoglycerate = phosphoenolpyruvate + H2O [RHEA:10164]
Step 5 of 5: pyruvate kinase (EC 2.7.1.40). Genes: SP90_02510 (A0A1B7XL35)
  pyruvate + ATP = phosphoenolpyruvate + ADP + H(+) [RHEA:18157]
